Organism: Lupinus albus
Source: MapMan bin assignment (PLAZA 5.0)

Component (2):
Lalb_Chr02g0157271, Lalb_Chr21g0317261

MapMan bin: RNA processing > mRNA silencing > transacting siRNA pathway > DRB4-DRB7.1 dsRNA-binding regulator complex
Identifier: 16.9.1.4
Parent bin: RNA processing > mRNA silencing > transacting siRNA pathway
Child terms with annotated genes: RNA processing > mRNA silencing > transacting siRNA pathway > DRB4-DRB7.1 dsRNA-binding regulator complex > component DRB4 (2)
